Protein translocation > nucleus > nucleocytoplasmic transport > cargo receptor activities > import karyopherin (IMB5)
Brachypodium distachyon, MapMan bin assignment (PLAZA 5.0)

Identifier: 23.5.1.2.6
Parent bin: Protein translocation > nucleus > nucleocytoplasmic transport > cargo receptor activities

Genes assigned to this bin (1):
- LOC100834065 (importin-9)
